Organism: Marchantia polymorpha
Source: MapMan bin assignment (MapMan store resource 538)

Genes assigned to this bin (1):
- mapoly0029s0078

MapMan bin: Multi-process regulation > phosphatidylinositol and inositol phosphate system > degradation > SAC phosphoinositide phosphatase activities > SAC-group-II  phosphoinositide 3-/4-phosphatase
Identifier: 27.6.2.6.2
Parent bin: Multi-process regulation > phosphatidylinositol and inositol phosphate system > degradation > SAC phosphoinositide phosphatase activities
